CDP-diacylglycerol biosynthesis in Ophiocordyceps australis

Class: Phospholipid metabolism. Proteins placed by automatic annotation (unreviewed entries).

Sub-pathway: CDP-diacylglycerol from sn-glycerol 3-phosphate
Step 3 of 3: phosphatidate cytidylyltransferase (EC 2.7.7.41). Genes: CDD81_2459 (A0A2C5XWR9), CDD82_2362 (A0A2C5ZJ97)
  a 1,2-diacyl-sn-glycero-3-phosphate + CTP + H(+) = a CDP-1,2-diacyl-sn-glycerol + diphosphate [RHEA:16229]

Not placed at a step:
Other members. Genes: CDD81_5625 (A0A2C5Y9K9), CDD82_2711 (A0A2C5YLR1)
